Isoleucine, leucine, valine biosynthesis in Actinoalloteichus hoggarensis DSM 45943

Genome GCF_002234535.1 (Actinomycetota); 10 of 11 orthologous groups present.

- IlvA, Threonine deaminase (COG1171; EC 4.3.1.19): AHOG_RS03790 (WP_093940118.1, 400 aa), AHOG_RS24115 (WP_245857083.1, 307 aa)
- IlvB, Acetolactate synthase large subunit (COG0028; EC 2.2.1.6): AHOG_RS17485 (WP_157736884.1, 192 aa), AHOG_RS17850 (WP_093942377.1, 577 aa), AHOG_RS23975 (WP_093943342.1, 608 aa), AHOG_RS27135 (WP_093943836.1, 597 aa)
- IlvH, Acetolactate synthase small subunit (COG0440; EC 2.2.1.6): AHOG_RS23970 (WP_075742596.1, 168 aa)
- IlvC, Ketol-acid reductoisomerase (COG0059; EC 1.1.1.86): AHOG_RS23965 (WP_093943341.1, 337 aa)
- IlvD, Dihydroxyacid dehydratase (COG0129; EC 4.2.1.9): AHOG_RS08070 (WP_093940789.1, 626 aa), AHOG_RS17645 (WP_093942344.1, 571 aa), AHOG_RS23985 (WP_093943344.1, 614 aa)
- LeuA, Isopropylmalate synthase (COG0119; EC 2.3.3.13): AHOG_RS01025 (WP_093939691.1, 600 aa), AHOG_RS23935 (WP_093943336.1, 589 aa), AHOG_RS24890 (WP_093943479.1, 319 aa)
- LeuC, 3-isopropylmalate dehydratase large subunit (COG0065; EC 4.2.1.33): AHOG_RS23870 (WP_093943327.1, 467 aa)
- LeuD, 3-isopropylmalate dehydratase small subunit (COG0066; EC 4.2.1.33): AHOG_RS23865 (WP_093944759.1, 200 aa)
- IlvE, Branched-chain amino acid aminotransferase (COG0115; EC 2.6.1.42): AHOG_RS15720 (WP_093942027.1, 267 aa), AHOG_RS23110 (WP_093943218.1, 366 aa), AHOG_RS27075 (WP_093943826.1, 282 aa)
- AspB, Alanine aminotransferase (COG0436; EC 2.6.1.2): AHOG_RS02725 (WP_093939947.1, 413 aa), AHOG_RS04290 (WP_093940193.1, 371 aa), AHOG_RS26555 (WP_093943750.1, 393 aa), AHOG_RS27275 (WP_093943861.1, 391 aa)
Not found in this genome: TyrB (COG1448)
